Photosystem I in Halocella SP3-1

Genome GCF_003953885.1 (Clostridia); 1 of 17 orthologous groups present.

- Ycf37, Photosystem I assembly protein Ycf37, contains TPR repeats (COG5714): D7D81_RS05145 (WP_164522120.1, 385 aa), D7D81_RS12920 (WP_125990511.1, 228 aa)
Not found in this genome: PsaA (COG5701), PsaB (COG5702), PsaC (COG5703), PsaD (COG5704), PsaE (COG5705), PsaF (COG5706), PsaI (COG5707), PsaJ (COG5708), PsaK (COG5709), PsaL (COG5710), PsaM (COG5711), Ycf4 (COG5712), Ycf3 (COG5713), Ycf33 (COG5715), LHCA5 (COG5743), PsaX (COG5745)
